A KEGG organism pathway
Organism: Acidilobus saccharovorans (Prokaryotes > Archaea > Thermoproteota > Acidilobus)
The steps and any description are KEGG's general ones. This genome's genes are matched to them by orthology.

Reaction sequence 1:
Step 1: UMP <=> UDP. ATP + UMP <=> ADP + UDP (R00158, EC 2.7.4.22). Catalysed by uridylate kinase: ASAC_0421.
Step 2: UDP <=> UTP. ATP + UDP <=> ADP + UTP (R00156, EC 2.7.4.6). Catalysed by nucleoside-diphosphate kinase: ASAC_1093.
Step 3: UTP => CTP. ATP + UTP + Ammonia <=> ADP + Orthophosphate + CTP (R00571, EC 6.3.4.2). Catalysed by CTP synthase: ASAC_0402. Alternatively: ATP + UTP + L-Glutamine + H2O <=> ADP + Orthophosphate + CTP + L-Glutamate (R00573, EC 6.3.4.2). Catalysed by CTP synthase: ASAC_0402.
Step 4: CTP <=> CDP. ATP + CDP <=> ADP + CTP (R00570, EC 2.7.4.6). Catalysed by nucleoside-diphosphate kinase: ASAC_1093.

Reaction sequence 2:
Step 1: UDP => dUDP. dUDP + Thioredoxin disulfide + H2O <=> Thioredoxin + UDP (R02018, EC 1.17.4.1). Catalysed by ribonucleoside-diphosphate reductase alpha chain: ASAC_0430, ASAC_1252.
Step 2: dUDP <=> dUTP. ATP + dUDP <=> ADP + dUTP (R02331, EC 2.7.4.6). Catalysed by nucleoside-diphosphate kinase: ASAC_1093.
Step 3: dUTP => dUMP. dUTP + H2O <=> dUMP + Diphosphate (R02100, EC 3.6.1.23). Catalysed by dUTP diphosphatase: ASAC_0770.
Step 4: dUMP => dTMP. 5,10-Methylenetetrahydrofolate + dUMP + NADPH + H+ <=> Tetrahydrofolate + dTMP + NADP+ (R06613, EC 2.1.1.148). Catalysed by thymidylate synthase (FAD): ASAC_1131.
Step 5: dTMP => dTDP. ATP + dTMP <=> ADP + dTDP (R02094, EC 2.7.4.9). Catalysed by dTMP kinase: ASAC_1356.
Step 6: dTDP <=> dTTP. ATP + dTDP <=> ADP + dTTP (R02093, EC 2.7.4.6). Catalysed by nucleoside-diphosphate kinase: ASAC_1093.

Reaction sequence 3 (genes listed for only part of it):
Step 1: L-Glutamine => Carbamoyl phosphate. Reaction R00575. No gene is listed for this step.
Step 2: Carbamoyl phosphate => N-Carbamoyl-L-aspartate. Carbamoyl phosphate + L-Aspartate <=> Orthophosphate + N-Carbamoyl-L-aspartate (R01397, EC 2.1.3.2). Catalysed by aspartate carbamoyltransferase catalytic subunit: ASAC_0970; aspartate carbamoyltransferase regulatory subunit: ASAC_0969.
Step 3: N-Carbamoyl-L-aspartate <=> (S)-Dihydroorotate. (S)-Dihydroorotate + H2O <=> N-Carbamoyl-L-aspartate (R01993, EC 3.5.2.3). Catalysed by dihydroorotase: ASAC_0968.
Step 4: (S)-Dihydroorotate <=> Orotate. (S)-Dihydroorotate + NAD+ <=> Orotate + H+ + NADH (R01869, EC 1.3.1.14). Catalysed by dihydroorotate dehydrogenase (NAD+) catalytic subunit: ASAC_0967.
Step 5: Orotate + 5-Phospho-alpha-D-ribose 1-diphosphate <=> Orotidine 5'-phosphate. Orotidine 5'-phosphate + Diphosphate <=> Orotate + 5-Phospho-alpha-D-ribose 1-diphosphate (R01870, EC 2.4.2.10). Catalysed by orotate phosphoribosyltransferase: ASAC_0971.
Step 6: Orotidine 5'-phosphate => UMP. Orotidine 5'-phosphate <=> UMP + CO2 (R00965, EC 4.1.1.23). Catalysed by orotidine-5'-phosphate decarboxylase: ASAC_0972.

Reaction sequence 4:
Step 1: ADP => dADP. dADP + Thioredoxin disulfide + H2O <=> Thioredoxin + ADP (R02017, EC 1.17.4.1). Catalysed by ribonucleoside-diphosphate reductase alpha chain: ASAC_0430, ASAC_1252.
Step 2: dADP => dATP. ATP + dADP <=> ADP + dATP (R01137, EC 2.7.4.6). Catalysed by nucleoside-diphosphate kinase: ASAC_1093.
Step 3: New starting compound: GDP => dGDP. dGDP + Thioredoxin disulfide + H2O <=> GDP + Thioredoxin (R02019, EC 1.17.4.1). Catalysed by ribonucleoside-diphosphate reductase alpha chain: ASAC_0430, ASAC_1252.
Step 4: dGDP => dGTP. ATP + dGDP <=> ADP + dGTP (R01857, EC 2.7.4.6). Catalysed by nucleoside-diphosphate kinase: ASAC_1093.
Step 5: New starting compound: CDP => dCDP. dCDP + Thioredoxin disulfide + H2O <=> Thioredoxin + CDP (R02024, EC 1.17.4.1). Catalysed by ribonucleoside-diphosphate reductase alpha chain: ASAC_0430, ASAC_1252.
Step 6: dCDP <=> dCTP. ATP + dCDP <=> ADP + dCTP (R02326, EC 2.7.4.6). Catalysed by nucleoside-diphosphate kinase: ASAC_1093.
Step 7: New starting compound: UDP => dUDP. Reaction R02018 (ASAC_0430, ASAC_1252), as in step 1 of reaction sequence 2.
Step 8: dUDP <=> dUTP. Reaction R02331 (ASAC_1093), as in step 2 of reaction sequence 2.

Further reactions:
* Uracil => UMP. UMP + Diphosphate <=> Uracil + 5-Phospho-alpha-D-ribose 1-diphosphate (R00966, EC 2.4.2.9). Catalysed by uracil phosphoribosyltransferase: ASAC_1432.
* UMP => Uridine. UMP + H2O <=> Uridine + Orthophosphate (R00963, EC 3.1.3.5). Catalysed by 5'/3'-nucleotidase: ASAC_1255.
* Uridine <=> Uracil. Uridine + Orthophosphate <=> Uracil + alpha-D-Ribose 1-phosphate (R01876, EC 2.4.2.3). Catalysed by uridine phosphorylase: ASAC_0117.
* dUMP => dUDP. ATP + dUMP <=> ADP + dUDP (R02098, EC 2.7.4.9). Catalysed by dTMP kinase: ASAC_1356.
* dUMP => Deoxyuridine. dUMP + H2O <=> Deoxyuridine + Orthophosphate (R02102, EC 3.1.3.5). Catalysed by 5'/3'-nucleotidase: ASAC_1255.
* Deoxyuridine <=> Uracil. Deoxyuridine + Orthophosphate <=> Uracil + 2-Deoxy-D-ribose 1-phosphate (R02484, EC 2.4.2.3). Catalysed by uridine phosphorylase: ASAC_0117.
* dTMP => Thymidine. dTMP + H2O <=> Thymidine + Orthophosphate (R01569, EC 3.1.3.5). Catalysed by 5'/3'-nucleotidase: ASAC_1255.
* CMP => Cytidine. CMP + H2O <=> Cytidine + Orthophosphate (R00511, EC 3.1.3.5). Catalysed by 5'/3'-nucleotidase: ASAC_1255.
* CMP <=> CDP. ATP + CMP <=> ADP + CDP (R00512, EC 2.7.4.25). Catalysed by CMP/dCMP kinase: ASAC_0127.
* dCMP => Deoxycytidine. dCMP + H2O <=> Deoxycytidine + Orthophosphate (R01664, EC 3.1.3.5). Catalysed by 5'/3'-nucleotidase: ASAC_1255.
* dCMP <=> dCDP. ATP + dCMP <=> ADP + dCDP (R01665, EC 2.7.4.25). Catalysed by CMP/dCMP kinase: ASAC_0127.
* 2'-Deoxy-5-hydroxymethylcytidine-5'-diphosphate => 2'-Deoxy-5-hydroxymethylcytidine-5'-triphosphate. 2'-Deoxy-5-hydroxymethylcytidine-5'-diphosphate + ATP <=> 2'-Deoxy-5-hydroxymethylcytidine-5'-triphosphate + ADP (R00139, EC 2.7.4.6). Catalysed by nucleoside-diphosphate kinase: ASAC_1093.
* Deoxycytidine => Deoxyuridine. Deoxycytidine + H2O <=> Deoxyuridine + Ammonia (R02485, EC 3.5.4.5). Catalysed by cytidine deaminase: ASAC_1062.
* dCTP => dUTP. dCTP + H2O <=> dUTP + Ammonia (R02325, EC 3.5.4.13). Catalysed by dCTP deaminase: ASAC_0394.
* Cytidine => Uridine. Cytidine + H2O <=> Uridine + Ammonia (R01878, EC 3.5.4.5). Catalysed by cytidine deaminase: ASAC_1062.
* 3'-UMP => Uridine. 3'-UMP + H2O <=> Uridine + Orthophosphate (R01877, EC 3.1.3.6). Catalysed by 5'/3'-nucleotidase: ASAC_1255.
* 3'-CMP => Cytidine. 3'-CMP + H2O <=> Cytidine + Orthophosphate (R02370, EC 3.1.3.6). Catalysed by 5'/3'-nucleotidase: ASAC_1255.

Compounds on the reference map, across all species:
UDP; DNA; RNA; CMP; CTP; L-Glutamine; UTP; Urea; beta-Alanine; UMP; Uracil; CDP; 5-Phospho-alpha-D-ribose 1-diphosphate; Carbamoyl phosphate; Thymine; Thymidine; 3-Oxopropanoate; dCMP; Orotate; Uridine; (S)-Dihydroorotate; dTDP; dTMP; dUMP; Cytosine; Malonate; 5,6-Dihydrouracil; N-Carbamoyl-L-aspartate; dCTP; dTTP; dUTP; Cytidine; Deoxyuridine; 2-Deoxy-D-ribose 1-phosphate; dCDP; Barbiturate; Deoxycytidine; 3',5'-Cyclic CMP; 3-Hydroxypropanoate; Orotidine 5'-phosphate; Pseudouridine 5'-phosphate; (R)-3-Amino-2-methylpropanoate; dUDP; 3'-UMP; Carbamate; Pseudouridine; Methylmalonate; 2',3'-Cyclic CMP; 2',3'-Cyclic UMP; 5-Methylcytosine; 3-Ureidopropionate; 5-Hydroxymethyldeoxycytidylate; 5-Methylbarbiturate; 3'-CMP; P1,P4-Bis(5'-uridyl) tetraphosphate; 2'-Deoxy-5-hydroxymethylcytidine-5'-diphosphate; 2'-Deoxy-5-hydroxymethylcytidine-5'-triphosphate; 3-Oxo-3-ureidopropanoate; (Z)-3-Ureidoacrylate peracid; (Z)-3-Peroxyaminoacrylate; Aminoacrylate; Ureidoacrylate; 3-Oxo-3-ureidoisobutyrate; (R)-5,6-Dihydrothymine; (R)-3-Ureidoisobutyrate; 3',5'-Cyclic UMP

This pathway is Pyrimidine metabolism - Acidilobus saccharovorans.
KEGG pathway asc00240
Class: Metabolism > Nucleotide metabolism

Modules complete in this genome:
* Pyrimidine ribonucleotide biosynthesis, UMP => UDP/UTP,CDP/CTP (M00052)

Related pathways:
* Pentose phosphate pathway; Arginine biosynthesis; Alanine, aspartate and glutamate metabolism; Valine, leucine and isoleucine degradation; beta-Alanine metabolism
